Dimethylallyl diphosphate biosynthesis in Sporosarcina globispora

Class: Isoprenoid biosynthesis. Proteins placed by automatic annotation (unreviewed entries).

Sub-pathway: dimethylallyl diphosphate from (2E)-4-hydroxy-3-methylbutenyl diphosphate
Step 1 of 1: 4-hydroxy-3-methylbut-2-enyl diphosphate reductase (EC 1.17.7.4). Genes: ispH (AF332_09510, A0A0M0GAV2)
  isopentenyl diphosphate + 2 oxidized [2Fe-2S]-[ferredoxin] + H2O = (2E)-4-hydroxy-3-methylbut-2-enyl diphosphate + 2 reduced [2Fe-2S]-[ferredoxin] + 2 H(+) [RHEA:24488]
  dimethylallyl diphosphate + 2 oxidized [2Fe-2S]-[ferredoxin] + H2O = (2E)-4-hydroxy-3-methylbut-2-enyl diphosphate + 2 reduced [2Fe-2S]-[ferredoxin] + 2 H(+) [RHEA:24825]
